Chorismate biosynthesis in Blastomyces silverae

Class: Metabolic intermediate biosynthesis. Proteins placed by automatic annotation (unreviewed entries).

Sub-pathway: chorismate from D-erythrose 4-phosphate and phosphoenolpyruvate
Step 1 of 7: 3-deoxy-7-phosphoheptulonate synthase (EC 2.5.1.54). Genes: EMPG_16021 (A0A0H1BH91)
  D-erythrose 4-phosphate + phosphoenolpyruvate + H2O = 7-phospho-2-dehydro-3-deoxy-D-arabino-heptonate + phosphate [RHEA:14717]
Step 7 of 7: chorismate synthase (EC 4.2.3.5). Genes: EMPG_12230 (A0A0H1BN40)
  5-O-(1-carboxyvinyl)-3-phosphoshikimate = chorismate + phosphate [RHEA:21020]
